alpha-Linolenic acid metabolism - Cupriavidus oxalaticus
KEGG pathway cox00592
Organism: Cupriavidus oxalaticus (Prokaryotes > Bacteria > Betaproteobacteria > Cupriavidus)
Projected from a reference pathway through KEGG orthologs, so not all of it need apply to this organism.
Class: Metabolism > Lipid metabolism

Reactions:
3-Oxo-OPC8-CoA => OPC6-CoA. OPC6-CoA + Acetyl-CoA <=> CoA + 3-Oxo-OPC8-CoA (R07891, EC 2.3.1.16). Catalysed by acetyl-CoA acyltransferase: E0W60_12895, E0W60_19160.
3-Oxo-OPC6-CoA => OPC4-CoA. OPC4-CoA + Acetyl-CoA <=> CoA + 3-Oxo-OPC6-CoA (R07895, EC 2.3.1.16). Catalysed by acetyl-CoA acyltransferase: E0W60_12895, E0W60_19160.
3-Oxo-OPC4-CoA => (+)-7-Isojasmonic acid CoA. (+)-7-Isojasmonic acid CoA + Acetyl-CoA <=> CoA + 3-Oxo-OPC4-CoA (R07899, EC 2.3.1.16). Catalysed by acetyl-CoA acyltransferase: E0W60_12895, E0W60_19160.
